A KEGG organism pathway
Organism: Rubrobacter marinus (Prokaryotes > Bacteria > Actinomycetota > Rubrobacter)
The steps and any description are KEGG's general ones. This genome's genes are matched to them by orthology.

## Reaction sequence 1 (genes listed for only part of it)
1) L-Glutamate => 4-Aminobutanoate. Reaction R00261. No gene is listed for this step.
2) 4-Aminobutanoate <=> Succinate semialdehyde. 4-Aminobutanoate + 2-Oxoglutarate <=> Succinate semialdehyde + L-Glutamate (R01648, EC 2.6.1.19). Catalysed by 4-aminobutyrate aminotransferase: GBA65_00670; 4-aminobutyrate aminotransferase / (S)-3-amino-2-methylpropionate transaminase / 5-aminovalerate transaminase: gabT (GBA65_04080).
3) Succinate semialdehyde => Succinate. Succinate semialdehyde + NAD+ + H2O <=> Succinate + NADH + H+ (R00713, EC 1.2.1.16). Catalysed by succinate-semialdehyde dehydrogenase / glutarate-semialdehyde dehydrogenase: GBA65_00375, GBA65_04075, GBA65_06305, GBA65_09750, GBA65_09805. Alternatively: Succinate semialdehyde + NADP+ + H2O <=> Succinate + NADPH + H+ (R00714, EC 1.2.1.16, 1.2.1.79). Catalysed by succinate-semialdehyde dehydrogenase / glutarate-semialdehyde dehydrogenase: GBA65_00375, GBA65_04075, GBA65_06305, GBA65_09750, GBA65_09805.

## Reaction sequence 2 (genes listed for only part of it)
1) Acetyl-CoA <=> Acetoacetyl-CoA. 2 Acetyl-CoA <=> CoA + Acetoacetyl-CoA (R00238, EC 2.3.1.9). Catalysed by acetyl-CoA C-acetyltransferase: GBA65_02050, GBA65_16390, GBA65_16670.
2) Acetoacetyl-CoA + Acetyl-CoA => (S)-3-Hydroxy-3-methylglutaryl-CoA. Reaction R01978. No gene is listed for this step.
3) (S)-3-Hydroxy-3-methylglutaryl-CoA => Acetoacetate + Acetyl-CoA. (S)-3-Hydroxy-3-methylglutaryl-CoA <=> Acetyl-CoA + Acetoacetate (R01360, EC 4.1.3.4). Catalysed by hydroxymethylglutaryl-CoA lyase: GBA65_06155.
4) Acetoacetate <=> (R)-3-Hydroxybutanoate. (R)-3-Hydroxybutanoate + NAD+ <=> Acetoacetate + NADH + H+ (R01361, EC 1.1.1.30). Catalysed by 3-hydroxybutyrate dehydrogenase: GBA65_16290.
5) From the product of step 3: Acetoacetate => Acetone. Reaction R01366. No gene is listed for this step.

## Further reactions
* Acetoacetate => Acetoacetyl-CoA. ATP + Acetoacetate + CoA <=> AMP + Diphosphate + Acetoacetyl-CoA (R01357, EC 6.2.1.16). Catalysed by acetoacetyl-CoA synthetase: GBA65_16285.
* Propan-2-ol <=> Acetone. Propan-2-ol + NAD+ <=> Acetone + NADH + H+ (R10703, EC 1.1.1.-). Catalysed by NAD+-dependent secondary alcohol dehydrogenase Adh1: GBA65_06885.
* Methyl acetate => Methanol. Methyl acetate + H2O <=> Acetate + Methanol (R10705, EC 3.1.1.114). Catalysed by methyl acetate hydrolase: GBA65_19610.
* Succinate <=> Fumarate. Quinone + Succinate <=> Hydroquinone + Fumarate (R02164, EC 1.3.5.1). Catalysed by succinate dehydrogenase flavoprotein subunit: GBA65_00060; succinate dehydrogenase iron-sulfur subunit: GBA65_00065.
* (R)-Malate <=> Pyruvate. (R)-Malate + NAD+ <=> Pyruvate + CO2 + NADH + H+ (R00215, EC 1.1.1.83). Catalysed by tartrate dehydrogenase/decarboxylase / D-malate dehydrogenase: GBA65_19665.
* Pyruvate => (S)-2-Acetolactate. (S)-2-Acetolactate + CO2 <=> 2 Pyruvate (R00226, EC 2.2.1.6). Catalysed by acetolactate synthase I/II/III large subunit: ilvB (GBA65_03150), GBA65_08400, GBA65_17425, GBA65_18050.
* (R)-Acetoin <=> (R,R)-Butane-2,3-diol. (R,R)-Butane-2,3-diol + NAD+ <=> (R)-Acetoin + NADH + H+ (R02946, EC 1.1.1.4). Catalysed by (R,R)-butanediol dehydrogenase / meso-butanediol dehydrogenase / diacetyl reductase: GBA65_16725; meso-butanediol dehydrogenase / (S,S)-butanediol dehydrogenase / diacetyl reductase: GBA65_16740.
* Diacetyl => (R)-Acetoin. (R)-Acetoin + NAD+ <=> Diacetyl + NADH + H+ (R02855, EC 1.1.1.303). Catalysed by (R,R)-butanediol dehydrogenase / meso-butanediol dehydrogenase / diacetyl reductase: GBA65_16725; meso-butanediol dehydrogenase / (S,S)-butanediol dehydrogenase / diacetyl reductase: GBA65_16740.
* Diacetyl => (S)-Acetoin. Diacetyl + NADH + H+ <=> (S)-Acetoin + NAD+ (R09078, EC 1.1.1.304). Catalysed by meso-butanediol dehydrogenase / (S,S)-butanediol dehydrogenase / diacetyl reductase: GBA65_16740.
* (S)-Acetoin <=> (S,S)-Butane-2,3-diol. (S,S)-Butane-2,3-diol + NAD+ <=> (S)-Acetoin + NADH + H+ (R03707, EC 1.1.1.76). Catalysed by meso-butanediol dehydrogenase / (S,S)-butanediol dehydrogenase / diacetyl reductase: GBA65_16740.
* Butanal => Butanoyl-CoA. Butanal + CoA + NAD+ <=> Butanoyl-CoA + NADH + H+ (R01172, EC 1.2.1.10). Catalysed by acetaldehyde dehydrogenase: GBA65_17350.
* Crotonoyl-CoA <=> (S)-3-Hydroxybutanoyl-CoA. (S)-3-Hydroxybutanoyl-CoA <=> Crotonoyl-CoA + H2O (R03026, EC 4.2.1.150). Catalysed by short-chain-enoyl-CoA hydratase: GBA65_09795, GBA65_16170, GBA65_16495.
* (S)-3-Hydroxybutanoyl-CoA <=> Acetoacetyl-CoA. (S)-3-Hydroxybutanoyl-CoA + NAD+ <=> Acetoacetyl-CoA + NADH + H+ (R01975, EC 1.1.1.35). Catalysed by 3-hydroxyacyl-CoA dehydrogenase: GBA65_06270.
* (S)-3-Hydroxybutanoyl-CoA <=> Acetoacetyl-CoA. (S)-3-Hydroxybutanoyl-CoA + NADP+ <=> Acetoacetyl-CoA + NADPH + H+ (R01976, EC 1.1.1.157). Catalysed by 3-hydroxybutyryl-CoA dehydrogenase: GBA65_09725.
* (R)-3-Hydroxybutanoyl-CoA <=> Acetoacetyl-CoA. (R)-3-Hydroxybutanoyl-CoA + NADP+ <=> Acetoacetyl-CoA + NADPH + H+ (R01977, EC 1.1.1.36). Catalysed by acetoacetyl-CoA reductase: GBA65_01800, GBA65_16685.
* (R)-3-Hydroxybutanoyl-CoA <=> Poly-beta-hydroxybutyrate. n (R)-3-Hydroxybutanoyl-CoA <=> Poly-beta-hydroxybutyrate + n CoA (R04254, EC 2.3.1.304). Catalysed by poly[(R)-3-hydroxyalkanoate] polymerase subunit PhaC: phaC (GBA65_16595), phaC (GBA65_16620).
* 2-Hydroxyglutarate <=> 2-Hydroxyglutaryl-CoA. Acetyl-CoA + 2-Hydroxyglutarate <=> Acetate + 2-Hydroxyglutaryl-CoA (R04000, EC 2.8.3.12). Catalysed by glutaconate CoA-transferase, subunit A: GBA65_08490, GBA65_17155; glutaconate CoA-transferase, subunit B: GBA65_08495, GBA65_17150.
* meso-2,3-Butanediol <=> (S)-Acetoin. meso-2,3-Butanediol + NAD+ <=> (S)-Acetoin + NADH + H+ (R10504, EC 1.1.1.-). Catalysed by (R,R)-butanediol dehydrogenase / meso-butanediol dehydrogenase / diacetyl reductase: GBA65_16725.
* meso-2,3-Butanediol <=> (R)-Acetoin. meso-2,3-Butanediol + NAD+ <=> (R)-Acetoin + NADH + H+ (R10505, EC 1.1.1.-). Catalysed by meso-butanediol dehydrogenase / (S,S)-butanediol dehydrogenase / diacetyl reductase: GBA65_16740.

The pathway described above: Butanoate metabolism - Rubrobacter marinus
KEGG pathway rmar00650
Class: Metabolism > Carbohydrate metabolism
